AGORA2 Enterobacteriaceae bacterium 9 2 54FAA: Urea cycle
Organism: Enterobacteriaceae bacterium 9 2 54FAA
6 reactions and 7 genes.

1. N-acetylglutamate synthase, EC 2.3.1.1
   Acetyl-CoA + L-glutamate => N-acetyl-L-glutamate(2-) + CoA + H+  (cytosol)
   Genes: 469613.3.1583_1.peg
   MetaNetX MNXR30582

2. Acetylornithine deacetylase, reversible, EC 3.5.1.14, 3.5.1.16
   N(2)-acetyl-L-ornithine + H2O <=> Acetate + Ornithine  (cytosol)
   Genes: 469613.3.1745_14.peg or 469613.3.3715_8.peg or 469613.3.549_14.peg
   MetaNetX MNXR30607

3. ornithine carbamoyltransferase, EC 2.1.3.3
   Carbamoyl phosphate + Ornithine <=> L-citrulline + H+ + phosphate  (cytosol)
   Genes: 469613.3.3534_21.peg
   MetaNetX MNXR51003

4. Ornithine Decarboxylase, EC 4.1.1.17
   H+ + Ornithine => CO2 + Putrescine  (cytosol)
   Genes: 469613.3.peg.2776
   Rhea 22967; KEGG R00670; MetaNetX MNXR102209

5. N-acetyl-g-glutamyl-phosphate reductase, EC 1.2.1.38
   2-acetamido-5-oxopentanoate + NADP+ + phosphate <=> N-acetyl-L-gamma-glutamyl phosphate(3-) + H+ + NADPH  (cytosol)
   Genes: 469613.3.4121_5.peg
   MetaNetX MNXR571

6. L-Glutamate 5-Semialdehyde Dehydratase (Spontaneous)
   L-Glutamate 5-semialdehyde => 1-Pyrroline-5-carboxylate + H2O + H+  (cytosol)
   Rhea 28237; KEGG R03314; MetaNetX MNXR99897

Genes: 469613.3.1583_1.peg, 469613.3.1745_14.peg, 469613.3.3715_8.peg, 469613.3.549_14.peg, 469613.3.4121_5.peg, 469613.3.3534_21.peg, 469613.3.peg.2776